Glutathione metabolism - Francisella salimarina
KEGG pathway fsr00480
Organism: Francisella salimarina (Prokaryotes > Bacteria > other Gammaproteobacteria > Francisella)
Derived from the reference map by orthology, which does not show that the pathway is active here.
Class: Metabolism > Metabolism of other amino acids

## Glutathione biosynthesis, glutamate => glutathione (module M00118, complete in this genome)
(1) L-Glutamate => gamma-L-Glutamyl-L-cysteine. ATP + L-Glutamate + L-Cysteine <=> ADP + Orthophosphate + gamma-L-Glutamyl-L-cysteine (R00894, EC 6.3.2.2). Catalysed by glutamate---cysteine ligase: gshA (KQR59_01365).
(2) gamma-L-Glutamyl-L-cysteine => Glutathione. ATP + gamma-L-Glutamyl-L-cysteine + Glycine <=> ADP + Orthophosphate + Glutathione (R00497, EC 6.3.2.3). Catalysed by glutathione synthase: gshB (KQR59_05185).

## Further reactions
5-Oxoproline => L-Glutamate. ATP + 5-Oxoproline + 2 H2O <=> ADP + Orthophosphate + L-Glutamate (R00251, EC 3.5.2.9). Catalysed by 5-oxoprolinase (ATP-hydrolysing) subunit B: KQR59_00370.
NADPH + Glutathione disulfide => NADP+ + Glutathione. 2 Glutathione + NADP+ <=> Glutathione disulfide + NADPH + H+ (R00115, EC 1.8.1.7). Catalysed by glutathione reductase (NADPH): gorA (KQR59_05020).
Glutathione => Glutathione disulfide. Hydrogen peroxide + 2 Glutathione <=> Glutathione disulfide + 2 H2O (R00274, EC 1.11.1.9). Catalysed by glutathione peroxidase: KQR59_04335.
Glutathione => Cys-Gly + L-Glutamate. Glutathione + H2O <=> Cys-Gly + L-Glutamate (R00494, EC 3.4.19.13). Catalysed by gamma-glutamyltranspeptidase / glutathione hydrolase: ggt (KQR59_05800).
Cys-Gly => Glycine + L-Cysteine. Cys-Gly + H2O <=> L-Cysteine + Glycine (R00899, EC 3.4.11.1, 3.4.11.2). Catalysed by leucyl aminopeptidase: KQR59_03310, KQR59_04475; aminopeptidase N: pepN (KQR59_09400).
Glutathione + L-Amino acid => (5-L-Glutamyl)-L-amino acid + Cys-Gly. Glutathione + L-Amino acid <=> Cys-Gly + (5-L-Glutamyl)-L-amino acid (R01262, EC 2.3.2.2). Catalysed by gamma-glutamyltranspeptidase / glutathione hydrolase: ggt.
R-S-Glutathione => R-S-Cysteinylglycine + L-Glutamate. R-S-Glutathione + H2O <=> R-S-Cysteinylglycine + L-Glutamate (R03916, EC 2.3.2.2). Catalysed by gamma-glutamyltranspeptidase / glutathione hydrolase: ggt.
R-S-Cysteinylglycine => S-Substituted L-cysteine + Glycine. R-S-Cysteinylglycine + H2O <=> S-Substituted L-cysteine + Glycine (R04951, EC 3.4.11.1, 3.4.11.2). Catalysed by leucyl aminopeptidase: KQR59_03310, KQR59_04475; aminopeptidase N: pepN.
NADP+ => NADPH. Isocitrate + NADP+ <=> 2-Oxoglutarate + CO2 + NADPH + H+ (R00267, EC 1.1.1.42). Catalysed by isocitrate dehydrogenase: KQR59_07485.

## Modules complete in this genome
Glutathione biosynthesis, glutamate => glutathione (M00118)
